EMBL GEMs Ornithobacterium rhinotracheale DSM 15997: Lysine biosynthesis
Organism: Ornithobacterium rhinotracheale DSM 15997
4 reactions and 3 genes.
The model file names no subsystems; reactions are grouped by the subsystem or pathway that their identifiers have in BiGG, VMH, KEGG or MetaCyc, so a group may be only a fragment of its pathway.

1. Dihydrodipicolinate reductase (NADH) reversible (DHDPRx_r), EC 1.3.1.26
   2,3-Dihydrodipicolinate + H+ + NADH ⇌ NAD+ + 2,3,4,5-Tetrahydrodipicolinate  (cytosol)
   Genes: dapB [WP_014789908_1]

2. L-2,3,4,5-tetrahydrodipicolinate N2-acetyltransferase (THPAT), EC 2.3.1.89
   Acetyl-CoA + H2O + 2,3,4,5-Tetrahydrodipicolinate → CoA + N-Acetyl-L-2-amino-6-oxopimelate  (cytosol)
   Genes: ORNRH_RS04205 [WP_014790665_1]

3. E N-acetyl-L,L-diaminopimelate aminotransferase (ADAPAT), EC 2.6.1.-
   L-Glutamate + N-Acetyl-L-2-amino-6-oxopimelate ⇌ 2-Oxoglutarate + N6-Acetyl-LL-2,6-diaminoheptanedioate  (cytosol)
   Genes: ORNRH_RS00075 [WP_014789876_1]

4. N-acetyl-L,L-diaminopimelate deacetylase (DAPDA), EC 3.5.1.47
   H2O + N6-Acetyl-LL-2,6-diaminoheptanedioate ⇌ LL-2,6-Diaminoheptanedioate + Acetate  (cytosol)